Organism: Prevotella pectinovora. Proteins placed by automatic annotation (unreviewed entries).

Sub-pathway: 5-phospho-alpha-D-ribose 1-diphosphate from D-ribose 5-phosphate (route I)
Step 1 of 1: ribose-phosphate diphosphokinase (EC 2.7.6.1). Genes: prs (ST44_10640, A0A0D0IS15)
  D-ribose 5-phosphate + ATP = 5-phospho-alpha-D-ribose 1-diphosphate + AMP + H(+) [RHEA:15609]

Pathway: 5-phospho-alpha-D-ribose 1-diphosphate biosynthesis (metabolic intermediate biosynthesis) in Prevotella pectinovora.
